MapMan bin: Amino acid metabolism > biosynthesis > aspartate family > aspartate-derived amino acids > isoleucine > acetolactate synthase complex > regulatory subunit
Species: Oryza sativa ssp. japonica
Database: MapMan bin assignment (PLAZA 5.0)
Identifier: 4.1.2.2.8.3.2
Parent bin: Amino acid metabolism > biosynthesis > aspartate family > aspartate-derived amino acids > isoleucine > acetolactate synthase complex

Genes assigned to this bin (4):
- LOC4329938 (acetolactate synthase small subunit 1, chloroplastic)
- LOC4350218 (acetolactate synthase small subunit 1, chloroplastic)
- Os02g0608600
- Os11g0256050
